Organism: Trochodendron aralioides
Source: MapMan bin assignment (PLAZA 5.0)

Genes assigned to this bin (1):
- TAR629G2829

MapMan bin: Cytoskeleton organisation > actin and tubulin folding > post-CCT Tubulin folding pathway > TFC tubulin folding cofactors > cofactor (TFC-D)
Identifier: 20.3.3.1.4
Parent bin: Cytoskeleton organisation > actin and tubulin folding > post-CCT Tubulin folding pathway > TFC tubulin folding cofactors
